Organism: Ovis aries

Receptors in cell-cell communication lists:
- FGFR1: listed by ConnectomeDB2025; inferred from the human pair; PMID 11486033
- FGFR2: listed by ConnectomeDB2025; inferred from the human pair; PMID 11486033
- FGFR3: listed by ConnectomeDB2025; inferred from the human pair; PMID 11486033
- FGFR4: listed by ConnectomeDB2025; inferred from the human pair; PMID 8663044
- FGFRL1: listed by ConnectomeDB2025; inferred from the human pair; PMID 19920134
- NRP1: listed by ConnectomeDB2025; inferred from the human pair; PMID 15695515

Ligand: FGF4